# Glyoxylate and dicarboxylate metabolism - Neobacillus niacini
KEGG pathway nna00630
Organism: Neobacillus niacini (Prokaryotes > Bacteria > Bacilli > Neobacillus)
Genes are placed on KEGG's reference pathway by orthology. The organism may not use every step.
Only part of this genome's gene assignments is listed here.
Class: Metabolism > Carbohydrate metabolism

Glyoxylate cycle (module M00012, complete in this genome):
1) Acetyl-CoA + Oxaloacetate <=> Citrate. Citrate + CoA <=> Acetyl-CoA + H2O + Oxaloacetate (R00351, EC 2.3.3.5). Catalysed by 2-methylcitrate synthase: citZ (ACN6MT_11610).
2) Citrate <=> cis-Aconitate. Citrate <=> cis-Aconitate + H2O (R01325, EC 4.2.1.3). Catalysed by aconitate hydratase A / 2-methylisocitrate dehydratase: acnA (ACN6MT_18200).
3) cis-Aconitate <=> Isocitrate. Isocitrate <=> cis-Aconitate + H2O (R01900, EC 4.2.1.3). Catalysed by aconitate hydratase A / 2-methylisocitrate dehydratase: acnA.
4) Isocitrate => Glyoxylate. Isocitrate <=> Succinate + Glyoxylate (R00479, EC 4.1.3.1). Catalysed by isocitrate/methylisocitrate lyase: aceA (ACN6MT_01875).
5) Acetyl-CoA + Glyoxylate <=> (S)-Malate. (S)-Malate + CoA <=> Acetyl-CoA + H2O + Glyoxylate (R00472, EC 2.3.3.9). Catalysed by malate synthase: ACN6MT_17670.
6) (S)-Malate <=> Oxaloacetate. (S)-Malate + NAD+ <=> Oxaloacetate + NADH + H+ (R00342, EC 1.1.1.37). Catalysed by malate dehydrogenase: mdh (ACN6MT_11620).

Further reactions:
Glycolate + Oxygen <=> Glyoxylate + Hydrogen peroxide (R00475, EC 1.1.3.15). Catalysed by glycolate dehydrogenase iron-sulfur subunit: ACN6MT_17660.
Hydrogen peroxide => Oxygen. 2 Hydrogen peroxide <=> Oxygen + 2 H2O (R00009, EC 1.11.1.6). Catalysed by catalase: katA (ACN6MT_21740).
Glycine => L-Serine. 5,10-Methylenetetrahydrofolate + Glycine + H2O <=> Tetrahydrofolate + L-Serine (R00945, EC 2.1.2.1). Catalysed by glycine hydroxymethyltransferase: glyA (ACN6MT_05175).
Glycine => Ammonia. Glycine + Tetrahydrofolate + NAD+ <=> 5,10-Methylenetetrahydrofolate + Ammonia + CO2 + NADH + H+ (R01221, EC 1.4.1.27). Catalysed by dihydrolipoyl dehydrogenase: lpdA (ACN6MT_00365), lpdA (ACN6MT_13435), lpdA (ACN6MT_17360), lpdA (ACN6MT_19240), lpdA (ACN6MT_25650); glycine cleavage system T protein (aminomethyltransferase): gcvT (ACN6MT_13065); glycine cleavage system H protein: gcvH (ACN6MT_09885).
Formate <=> CO2. Formate + NAD+ <=> H+ + CO2 + NADH (R00519, EC 1.17.1.9). Catalysed by formate dehydrogenase major subunit: fdnG (ACN6MT_04865).
Glycolate => Glyoxylate. Glycolate + Acceptor <=> Glyoxylate + Reduced acceptor (R00476, EC 1.1.99.14). Catalysed by glycolate dehydrogenase iron-sulfur subunit: ACN6MT_17660.
L-Glutamate => L-Glutamine. ATP + L-Glutamate + Ammonia <=> ADP + Orthophosphate + L-Glutamine (R00253, EC 6.3.1.2). Catalysed by glutamine synthetase: glnA (ACN6MT_09855), glnA (ACN6MT_24060).
Acetate => Acetyl-CoA. ATP + Acetate + CoA <=> AMP + Diphosphate + Acetyl-CoA (R00235, EC 6.2.1.1). Catalysed by acetyl-CoA synthetase: acsA (ACN6MT_11095).
N-Formylderivatives => Formate. 10-Formyltetrahydrofolate + H2O <=> Formate + Tetrahydrofolate (R00944, EC 3.5.1.10). Catalysed by formyltetrahydrofolate deformylase: purU (ACN6MT_08640).
meso-Tartaric acid <=> 2-Hydroxy-3-oxosuccinate. meso-Tartaric acid + NAD+ <=> 2-Hydroxy-3-oxosuccinate + NADH + H+ (R02545, EC 1.1.1.93). Catalysed by tartrate dehydrogenase/decarboxylase / D-malate dehydrogenase: ACN6MT_27535.
(R,R)-Tartaric acid <=> 2-Hydroxy-3-oxosuccinate. (R,R)-Tartaric acid + NAD+ <=> 2-Hydroxy-3-oxosuccinate + NADH + H+ (R06180, EC 1.1.1.93). Catalysed by tartrate dehydrogenase/decarboxylase / D-malate dehydrogenase: ACN6MT_27535.

Modules complete in this genome:
Glyoxylate cycle (M00012)
